A KEGG organism pathway
Organism: Thermotoga neapolitana (Prokaryotes > Bacteria > Thermotogota > Thermotoga)
Derived from the reference map by orthology, which does not show that the pathway is active here.

[Reactions]
  beta-Alanine => Pantothenate. ATP + (R)-Pantoate + beta-Alanine <=> AMP + Diphosphate + Pantothenate (R02473, EC 6.3.2.1). Catalysed by pantoate--beta-alanine ligase: CTN_1492.
  L-Aspartate => beta-Alanine. L-Aspartate <=> beta-Alanine + CO2 (R00489, EC 4.1.1.11). Catalysed by aspartate 1-decarboxylase: CTN_1637.

This pathway is beta-Alanine metabolism - Thermotoga neapolitana.
KEGG pathway tna00410
Class: Metabolism > Metabolism of other amino acids
